Cellular respiration > oxidative phosphorylation > NADH dehydrogenase complex
Cardamine hirsuta, MapMan bin assignment (PLAZA 5.0)

Identifier: 2.4.1
Parent bin: Cellular respiration > oxidative phosphorylation
Child terms with annotated genes: Cellular respiration > oxidative phosphorylation > NADH dehydrogenase complex > module N (electron input) (3); Cellular respiration > oxidative phosphorylation > NADH dehydrogenase complex > module Q (electron output) (4); Cellular respiration > oxidative phosphorylation > NADH dehydrogenase complex > module P (proton translocation) (3); Cellular respiration > oxidative phosphorylation > NADH dehydrogenase complex > non-core modules (36); Cellular respiration > oxidative phosphorylation > NADH dehydrogenase complex > assembly (1)

Cellular respiration > oxidative phosphorylation > NADH dehydrogenase complex > module N (electron input) (3):
CARHR250870 CARHR204460 CARHR215400

Cellular respiration > oxidative phosphorylation > NADH dehydrogenase complex > module Q (electron output) (4):
CARHR017160, CARHR072680, CARHR201420, CARHR282620

Cellular respiration > oxidative phosphorylation > NADH dehydrogenase complex > module P (proton translocation) (3):
- CARHR282730
- CARHR283010
- CARHR283250

Cellular respiration > oxidative phosphorylation > NADH dehydrogenase complex > non-core modules (36):
CARHR003980 CARHR014900 CARHR020130 CARHR036810 CARHR039120 CARHR059890 CARHR069760 CARHR077080 CARHR077120 CARHR080830 CARHR082910 CARHR086810 CARHR093770 CARHR110880 CARHR120400 CARHR125130 CARHR127230 CARHR137350 CARHR141880 CARHR143080 CARHR144680 CARHR145070 CARHR157440 CARHR173060 CARHR173780
CARHR184460 CARHR194200 CARHR205120 CARHR222840 CARHR226980 CARHR243000 CARHR248750 CARHR265770 CARHR277360 CARHR280000 CARHR281240

Cellular respiration > oxidative phosphorylation > NADH dehydrogenase complex > assembly (1):
CARHR069600
